A KEGG organism pathway
Organism: Sinocyclocheilus rhinocerous (Eukaryotes > Animals > Fishes > Cypriniformes)
Genes are placed on KEGG's reference pathway by orthology. The organism may not use every step.

Reaction sequence 1 (genes listed for only part of it)
1) [Protein]-L-serine + UDP-N-acetyl-D-galactosamine => Tn antigen. UDP-N-acetyl-D-galactosamine + [Protein]-L-serine <=> UDP + Tn antigen (R05907, EC 2.4.1.41). Catalysed by polypeptide N-acetylgalactosaminyltransferase: 107706221, 107707422, 107707461, 107707671, galnt9 (107707822), 107709920, 107710330, galnt10 (107713618), galnt17 (107714690), 107716071, 107716567, 107719314, galnt3 (107722918), 107723119, 107723435, 107724331, 107724359, galnt2 (107725470), 107725944, 107727086, galnt14 (107727639), 107727938, 107732786, 107732798, 107734490, 107737111, 107737119, 107742260, 107743534, galnt5 (107745258), galnt13 (107745272), 107745475, 107752230, 107752232, galnt11 (107755712), 107757869, 107758711.
2) Tn antigen => Thomsen-Friedenreich antigen. UDP-D-galactose + Tn antigen <=> UDP + Thomsen-Friedenreich antigen (R05908, EC 2.4.1.122). Catalysed by glycoprotein-N-acetylgalactosamine 3-beta-galactosyltransferase: c1galt1la (107708852), 107711070, 107716090, 107731548, 107733588, 107754798; C1GALT1-specific chaperone 1: 107744580, 107752090.
3) Thomsen-Friedenreich antigen => (Gal)1 (GalNAc)1 (GlcNAc)1 (Ser/Thr)1. UDP-N-acetyl-D-glucosamine + Thomsen-Friedenreich antigen <=> UDP + G00025 (R05912, EC 2.4.1.102). Catalysed by N-acetylglucosaminyltransferase 3, mucin type: 107715745, 107739089, 107739106; beta-1,6-N-acetylglucosaminyltransferase 4: gcnt4a (107720226), 107733381, gcnt4b.2 (107736920), 107736921, 107737879, 107737880, 107756249, 107756273.
4) From the product of step 1: Tn antigen => (GalNAc)1 (GlcNAc)1 (Ser/Thr)1. Reaction R05909. No gene is listed for this step.
5) (GalNAc)1 (GlcNAc)1 (Ser/Thr)1 => (GalNAc)1 (GlcNAc)2 (Ser/Thr)1. UDP-N-acetyl-D-glucosamine + G00028 <=> UDP + G00029 (R05915, EC 2.4.1.148). Catalysed by N-acetylglucosaminyltransferase 3, mucin type: 107715745, 107739089, 107739106.
6) From the product of step 1: Tn antigen => (GalNAc)1 (GlcNAc)1 (Ser/Thr)1. Reaction R05910. No gene is listed for this step.

Further reactions
  Tn antigen => Sialyl-Tn antigen. CMP-N-acetylneuraminate + Tn antigen <=> CMP + Sialyl-Tn antigen (R05911, EC 2.4.3.3). Catalysed by alpha-N-acetylgalactosaminide alpha-2,6-sialyltransferase (sialyltransferase 7A): st6galnac1.2 (107721981), 107721986, 107734167, 107734198.
  Thomsen-Friedenreich antigen => Sialyl T antigen. CMP-N-acetylneuraminate + Thomsen-Friedenreich antigen <=> CMP + Sialyl T antigen (R05913, EC 2.4.3.4). Catalysed by beta-galactoside alpha-2,3-sialyltransferase (sialyltransferase 4A): 107707882; beta-galactoside alpha-2,3-sialyltransferase (sialyltransferase 4B): st3gal2 (107738733), 107742884.
  Sialyl T antigen => (Gal)1 (GalNAc)1 (Neu5Ac)2 (Ser/Thr)1. CMP-N-acetylneuraminate + Sialyl T antigen <=> CMP + G00027 (R05914, EC 2.4.3.3, 2.4.3.7). Catalysed by N-acetylgalactosaminide alpha-2,6-sialyltransferase (sialyltransferase 7C): st6galnac3 (107708685); N-acetylgalactosaminide alpha-2,6-sialyltransferase (sialyltransferase 7D): 107705960, 107737196; alpha-N-acetylgalactosaminide alpha-2,6-sialyltransferase (sialyltransferase 7A): st6galnac1.2, 107721986, 107734167, 107734198; alpha-N-acetylgalactosaminide alpha-2,6-sialyltransferase (sialyltransferase 7B): st6galnac2 (107743031), 107753281, 107755459.
  Thomsen-Friedenreich antigen => (Gal)1 (GalNAc)1 (Neu5Ac)1 (Ser/Thr)1. CMP-N-acetylneuraminate + Thomsen-Friedenreich antigen <=> CMP + G10794 (R12704, EC 2.4.3.3). Catalysed by alpha-N-acetylgalactosaminide alpha-2,6-sialyltransferase (sialyltransferase 7A): st6galnac1.2, 107721986, 107734167, 107734198; alpha-N-acetylgalactosaminide alpha-2,6-sialyltransferase (sialyltransferase 7B): st6galnac2, 107753281, 107755459.
  Thomsen-Friedenreich antigen => (Gal)1 (GalNAc)1 (GlcNAc)1 (Ser/Thr)1. UDP-N-acetyl-D-glucosamine + Thomsen-Friedenreich antigen <=> UDP + G13153 (R12705). Catalysed by beta-1,3-N-acetylglucosaminyltransferase 3: 107755313.
  (GalNAc)1 (GlcNAc)1 (Ser/Thr)1 => (Gal)1 (GalNAc)1 (GlcNAc)1 (Ser/Thr)1. UDP-D-galactose + G00031 <=> UDP + G00032 (R07628, EC 2.4.1.-). Catalysed by beta-1,4-galactosyltransferase 5: 107725076, 107736963.

The pathway described above: Mucin type O-glycan biosynthesis - Sinocyclocheilus rhinocerous
KEGG pathway srx00512
Class: Metabolism > Glycan biosynthesis and metabolism
